Organism: Triticum turgidum
Source: MapMan bin assignment (PLAZA 5.0)

TRNA dihydrouridine synthase (8):
TRITD2Bv1G002780, TRITD2Av1G001990, TRITD2Bv1G132270, TRITD2Bv1G183580, TRITD7Av1G206480, TRITD2Av1G155020, TRITD7Bv1G160710, TRITD2Av1G221450

MapMan bin: RNA processing > RNA modification > dihydrouridylation
Identifier: 16.5.4
Parent bin: RNA processing > RNA modification
Child terms with annotated genes: RNA processing > RNA modification > dihydrouridylation > tRNA dihydrouridine synthase (8)
